Organism: Stenotrophomonas beteli. Proteins placed by automatic annotation (unreviewed entries).

Sub-pathway: prephenate from chorismate
Step 1 of 1: chorismate mutase (EC 5.4.99.5); prephenate dehydratase (EC 4.2.1.51). Genes: ARC23_00100 (A0A0R0BJL8)
  chorismate = prephenate [RHEA:13897]
  prephenate + H(+) = 3-phenylpyruvate + CO2 + H2O [RHEA:21648]

Pathway: prephenate biosynthesis (metabolic intermediate biosynthesis) in Stenotrophomonas beteli.
